Pathway: Folate transport and metabolism - Dickeya chrysanthemi
KEGG pathway dze04981
Organism: Dickeya chrysanthemi (Prokaryotes > Bacteria > Enterobacteria > Dickeya)
Genes are placed on KEGG's reference pathway by orthology. The organism may not use every step.
Only part of this genome's gene assignments is listed here.
Class: Organismal Systems > Digestive system

Genes
* Dd1591_0369: methionine synthase [K00548; EC 2.1.1.13]
* Dd1591_3195: thymidylate synthase [K00560; EC 2.1.1.45]
* Dd1591_1093: Glycine hydroxymethyltransferase [K00600; EC 2.1.2.1]
